Pathway: Valine, leucine and isoleucine biosynthesis - Segatella copri
KEGG pathway pcoi00290
Organism: Segatella copri (Prokaryotes > Bacteria > Bacteroidota > Segatella)
Derived from the reference map by orthology, which does not show that the pathway is active here.
Only part of this genome's gene assignments is listed here.
Class: Metabolism > Amino acid metabolism

Valine/isoleucine biosynthesis, pyruvate => valine / 2-oxobutanoate => isoleucine (module M00019, complete in this genome)
1. Pyruvate => (S)-2-Acetolactate. (S)-2-Acetolactate + CO2 <=> 2 Pyruvate (R00226, EC 2.2.1.6). Catalysed by acetolactate synthase I/II/III large subunit: ilvB (LK433_06980); acetolactate synthase I/III small subunit: ilvN (LK433_06985).
2. (S)-2-Acetolactate <=> 3-Hydroxy-3-methyl-2-oxobutanoic acid (R05071, EC 1.1.1.86). Catalysed by ketol-acid reductoisomerase: ilvC (LK433_06995).
3. 3-Hydroxy-3-methyl-2-oxobutanoic acid <=> (R)-2,3-Dihydroxy-3-methylbutanoate. (R)-2,3-Dihydroxy-3-methylbutanoate + NADP+ <=> 3-Hydroxy-3-methyl-2-oxobutanoic acid + NADPH + H+ (R04440, EC 1.1.1.86). Catalysed by ketol-acid reductoisomerase: ilvC.
Alternative to steps 2-3: (S)-2-Acetolactate => (R)-2,3-Dihydroxy-3-methylbutanoate. (R)-2,3-Dihydroxy-3-methylbutanoate + NADP+ <=> (S)-2-Acetolactate + NADPH + H+ (R04439, EC 1.1.1.86). Catalysed by ketol-acid reductoisomerase: ilvC.
4. (R)-2,3-Dihydroxy-3-methylbutanoate => 3-Methyl-2-oxobutanoic acid. (R)-2,3-Dihydroxy-3-methylbutanoate <=> 3-Methyl-2-oxobutanoic acid + H2O (R04441, EC 4.2.1.9). Catalysed by dihydroxy-acid dehydratase: ilvD (LK433_06975).
5. 3-Methyl-2-oxobutanoic acid => L-Valine. Reaction R01214.
6. New starting compound: 2-Oxobutanoate => (S)-2-Aceto-2-hydroxybutanoate. Pyruvate + 2-Oxobutanoate <=> (S)-2-Aceto-2-hydroxybutanoate + CO2 (R08648, EC 2.2.1.6). Catalysed by acetolactate synthase I/II/III large subunit: ilvB; acetolactate synthase I/III small subunit: ilvN.
7. (S)-2-Aceto-2-hydroxybutanoate <=> (R)-3-Hydroxy-3-methyl-2-oxopentanoate (R05069, EC 1.1.1.86). Catalysed by ketol-acid reductoisomerase: ilvC.
8. (R)-3-Hydroxy-3-methyl-2-oxopentanoate <=> (R)-2,3-Dihydroxy-3-methylpentanoate. (R)-2,3-Dihydroxy-3-methylpentanoate + NADP+ <=> (R)-3-Hydroxy-3-methyl-2-oxopentanoate + NADPH + H+ (R05068, EC 1.1.1.86). Catalysed by ketol-acid reductoisomerase: ilvC.
9. (R)-2,3-Dihydroxy-3-methylpentanoate => (S)-3-Methyl-2-oxopentanoic acid. (R)-2,3-Dihydroxy-3-methylpentanoate <=> (S)-3-Methyl-2-oxopentanoic acid + H2O (R05070, EC 4.2.1.9). Catalysed by dihydroxy-acid dehydratase: ilvD.
10. (S)-3-Methyl-2-oxopentanoic acid => L-Isoleucine. Reaction R02199.

Isoleucine biosynthesis, pyruvate => 2-oxobutanoate (module M00535, complete in this genome)
1. Pyruvate => (R)-2-Methylmalate. Reaction R07399.
2. (R)-2-Methylmalate => 2-Methylmaleate. (R)-2-Methylmalate <=> 2-Methylmaleate + H2O (R03896, EC 4.2.1.35). Catalysed by 3-isopropylmalate/(R)-2-methylmalate dehydratase large subunit: leuC (LK433_10725); 3-isopropylmalate/(R)-2-methylmalate dehydratase small subunit: leuD (LK433_10720).
3. 2-Methylmaleate => D-erythro-3-Methylmalate. 2-Methylmaleate + H2O <=> D-erythro-3-Methylmalate (R03898, EC 4.2.1.35). Catalysed by 3-isopropylmalate/(R)-2-methylmalate dehydratase large subunit: leuC; 3-isopropylmalate/(R)-2-methylmalate dehydratase small subunit: leuD.
4. D-erythro-3-Methylmalate => 2-Oxobutanoate. 2-Oxobutanoate + CO2 + NADH + H+ <=> D-erythro-3-Methylmalate + NAD+ (R00994, EC 1.1.1.85). Catalysed by 3-isopropylmalate dehydrogenase: leuB (LK433_10710).

Leucine biosynthesis, 2-oxoisovalerate => 2-oxoisocaproate (module M00432, complete in this genome)
1. 3-Methyl-2-oxobutanoic acid + Acetyl-CoA => alpha-Isopropylmalate. Reaction R01213.
2. alpha-Isopropylmalate <=> (2R,3S)-3-Isopropylmalate. alpha-Isopropylmalate <=> 2-Isopropylmaleate + H2O (R03968, EC 4.2.1.33). Catalysed by 3-isopropylmalate/(R)-2-methylmalate dehydratase large subunit: leuC; 3-isopropylmalate/(R)-2-methylmalate dehydratase small subunit: leuD. Then: (2R,3S)-3-Isopropylmalate <=> 2-Isopropylmaleate + H2O (R04001, EC 4.2.1.33). Catalysed by 3-isopropylmalate/(R)-2-methylmalate dehydratase large subunit: leuC; 3-isopropylmalate/(R)-2-methylmalate dehydratase small subunit: leuD.
3. (2R,3S)-3-Isopropylmalate => 4-Methyl-2-oxopentanoate. (2R,3S)-3-Isopropylmalate + NAD+ <=> (2S)-2-Isopropyl-3-oxosuccinate + NADH + H+ (R04426, EC 1.1.1.85). Catalysed by 3-isopropylmalate dehydrogenase: leuB. Then: 4-Methyl-2-oxopentanoate + CO2 <=> (2S)-2-Isopropyl-3-oxosuccinate (R01652). Non-enzymatic.

Further reactions
L-Threonine => 2-Oxobutanoate. L-Threonine <=> 2-Oxobutanoate + Ammonia (R00996, EC 4.3.1.19). Catalysed by threonine dehydratase: ilvA (LK433_03170).

Modules complete in this genome
Valine/isoleucine biosynthesis, pyruvate => valine / 2-oxobutanoate => isoleucine (M00019)
Isoleucine biosynthesis, pyruvate => 2-oxobutanoate (M00535)
Isoleucine biosynthesis, threonine => 2-oxobutanoate => isoleucine (M00570)
Leucine biosynthesis, 2-oxoisovalerate => 2-oxoisocaproate (M00432)
